Lycopene biosynthesis in Nostoc minutum NIES-26

Class: Carotenoid biosynthesis. Proteins placed by automatic annotation (unreviewed entries).

Member: 9,9'-di-cis-zeta-carotene desaturase (EC 1.3.5.6). Genes: A6770_21260 (A0A367R3D8)
  9,9'-di-cis-zeta-carotene + 2 a quinone = 7,7',9,9'-tetra-cis-lycopene + 2 a quinol [RHEA:30955]
Other members. Genes: A6770_11705 (A0A367RV54)
